Organism: Fragaria vesca
Source: MapMan bin assignment (PLAZA 5.0)

Protein kinase (3):
FvH4_2g35180, FvH4_4g03900, FvH4_7g12170

Protein kinase (6):
FvH4_1g28110, FvH4_5g10720, FvH4_3g44690, FvH4_6g32280, FvH4_2g35440, FvH4_1g05050

Protein kinase (1):
FvH4_6g08390

MapMan bin: Chromatin organisation > post-translational histone modification > histone phosphorylation
Identifier: 12.3.5
Parent bin: Chromatin organisation > post-translational histone modification
Child terms with annotated genes: Chromatin organisation > post-translational histone modification > histone phosphorylation > protein kinase (AURORA) (3); Chromatin organisation > post-translational histone modification > histone phosphorylation > protein kinase (MLK) (6); Chromatin organisation > post-translational histone modification > histone phosphorylation > protein kinase (Haspin) (1)
